Pathway: Thyroid cancer - Equus caballus (horse)
KEGG pathway ecb05216
Organism: Equus caballus (horse) (Eukaryotes > Animals > Mammals > Perissodactyla)
Projected from a reference pathway through KEGG orthologs, so not all of it need apply to this organism.
Class: Human Diseases > Cancer: specific types

Thyroid cancer is the most common endocrine malignancy and accounts for the majority of endocrine cancer- related deaths each year. More than 95% of thyroid carcinomas are derived from follicular cells. Their behavior varies from the indolent growing, well-differentiated papillary and follicular carcinomas (PTC and FTC, respectively) to the extremely aggressive undifferentiated carcinoma (UC). Somatic rearrangements of RET and TRK are almost exclusively found in PTC and may be found in early stages. The most distinctive molecular features of FTC are the prominence of aneuploidy and the high prevalence of RAS mutations and PAX8-PPAR{gamma} rearrangements. p53 seems to play a crucial role in the dedifferentiation process of thyroid carcinoma.

[Interactions and regulation (reference wiring, genes placed by orthology)]
RET/CCDC6/NCOA4 acts indirectly on HRAS group (HRAS, KRAS, NRAS, 100051785 [KRAS]).
HRAS group activates BRAF.
BRAF activates MAP2K1/MAP2K2 by phosphorylation.
MAP2K1/MAP2K2 activates MAPK1/MAPK3 by phosphorylation.
NTRK1 group (NTRK1, TPM3, TPR, TFG) acts indirectly on HRAS group.
PPARG/PAX8 binds RXRA/RXRB/RXRG.
TP53 has lost its interaction with CDKN1A, GADD45G/GADD45B/GADD45A, BAX, BAK1, DDB2 and POLK.
CTNNB1 dissociates from CDH1.
CTNNB1 activates TCF7 group (TCF7, TCF7L1, TCF7L2, LEF1).
TCF7 group induces expression of MYC and CCND1.

[Genes]
RET (100146791): proto-oncogene tyrosine-protein kinase receptor Ret [K05126; EC 2.7.10.1]
CCDC6 (100062742): coiled-coil domain-containing protein 6 [K09288]
NCOA4 (100062485): nuclear receptor coactivator 4 isoform X1 [K09289]
NTRK1 (100064594): high affinity nerve growth factor receptor [K03176; EC 2.7.10.1]
TPM3 (100056751): tropomyosin alpha-3 chain isoform X12 [K09290]
TPR (100049850): nucleoprotein TPR isoform X1 [K09291]
TFG (100072249): protein TFG isoform X1 [K09292]
HRAS (100055481): GTPase HRas isoform X1 [K02833]
NRAS (100059469): GTPase NRas [K07828]
KRAS (100064473): GTPase KRas isoform X1 [K07827]
100051785: LOW QUALITY PROTEIN: GTPase KRas-like [K07827]
BRAF (100065760): serine/threonine-protein kinase B-raf isoform X2 [K04365; EC 2.7.11.1]
MAP2K1 (100065996): dual specificity mitogen-activated protein kinase kinase 1 isoform X2 [K04368; EC 2.7.12.2]
MAP2K2 (100063190): dual specificity mitogen-activated protein kinase kinase 2 [K04369; EC 2.7.12.2]
MAPK1 (100057701): mitogen-activated protein kinase 1 isoform X2 [K04371; EC 2.7.11.24]
MAPK3 (100066173): mitogen-activated protein kinase 3 [K04371; EC 2.7.11.24]
PAX8 (100065303): paired box protein Pax-8 isoform X1 [K09293]
PPARG (100051258): peroxisome proliferator-activated receptor gamma isoform X1 [K08530]
RXRA (100069096): retinoic acid receptor RXR-alpha isoform X1 [K08524]
RXRB (100061303): retinoic acid receptor RXR-beta isoform X3 [K08525]
RXRG (100060371): retinoic acid receptor RXR-gamma isoform X1 [K08526]
TP53 (100062044): cellular tumor antigen p53 [K04451]
CDKN1A (100064022): cyclin-dependent kinase inhibitor 1 [K06625]
GADD45G (100054996): growth arrest and DNA damage-inducible protein GADD45 gamma [K04402]
GADD45B (100059768): growth arrest and DNA damage-inducible protein GADD45 beta [K04402]
GADD45A (100630299): growth arrest and DNA damage-inducible protein GADD45 alpha [K04402]
BAX (100054674): apoptosis regulator BAX isoform X1 [K02159]
BAK1 (100061755): bcl-2 homologous antagonist/killer [K14021]
DDB2 (100051180): DNA damage-binding protein 2 isoform X1 [K10140]
POLK (100065534): DNA polymerase kappa [K03511; EC 2.7.7.7]
CDH1 (100066844): cadherin-1 [K05689]
CTNNB1 (100055241): catenin beta-1 [K02105]
TCF7 (100072786): transcription factor 7 isoform X1 [K02620]
TCF7L1 (100067427): transcription factor 7-like 1 [K04490]
TCF7L2 (100059146): transcription factor 7-like 2 isoform X1 [K04491]
LEF1 (100072938): lymphoid enhancer-binding factor 1 isoform X6 [K04492]
MYC (100068097): myc proto-oncogene protein [K04377]
CCND1 (102149114): G1/S-specific cyclin-D1 [K04503]

[Related pathways]
PPAR signaling pathway; MAPK signaling pathway; p53 signaling pathway; Wnt signaling pathway; Adherens junction

[References]
Kondo T et al. Pathogenetic mechanisms in thyroid follicular-cell neoplasia. Nat Rev Cancer 6:292-306 (2006) doi:10.1038/nrc1836
Chiloeches A and Marais R. Is BRAF the Achilles' Heel of thyroid cancer? Clin Cancer Res 12:1661-4 (2006) doi:10.1158/1078-0432.CCR-06-0051
Reddi HV et al. The paired box-8/peroxisome proliferator-activated receptor-gamma oncogene in thyroid tumorigenesis. Endocrinology 148:932-5 (2007) doi:10.1210/en.2006-0926
Santoro M et al. RET/PTC activation in papillary thyroid carcinoma: European Journal of Endocrinology Prize Lecture. Eur J Endocrinol 155:645-653 (2006) doi:10.1530/eje.1.02289
Pierotti MA and Greco A. Oncogenic rearrangements of the NTRK1/NGF receptor. Cancer Lett 232:90-8 (2006) doi:10.1016/j.canlet.2005.07.043
Sobrinho-Simoes M et al. Molecular pathology of well-differentiated thyroid carcinomas. Virchows Arch 447:787-93 (2005) doi:10.1007/s00428-005-0065-5
Gimm O. Thyroid cancer. Cancer Lett 163:143-56 (2001) doi:10.1016/S0304-3835(00)00697-2
Williams D. Cancer after nuclear fallout: lessons from the Chernobyl accident. Nat Rev Cancer 2:543-9 (2002) doi:10.1038/nrc845
